One subsystem of AGORA2 Slackia piriformis YIT 12062, a genome-scale metabolic model of Slackia piriformis YIT 12062, version 2.01: 3 reactions and 2 genes.

reaction | equation | compartment | EC | gene rule | PMID
Aminobutyraldehyde Dehydrogenase | 4-Aminobutanal + Water + Nicotinamide adenine dinucleotide → 4-Aminobutanoate + 2 proton + Nicotinamide adenine dinucleotide - reduced | cytosol | 1.2.1.-, 1.2.1.19, 1.2.1.3 | g.27488.CDS.205 or g.27488.CDS.218 | -
4-Aminobutyraldehyde:nad[c]+ oxidoreductase | 4-Aminobutanal + Water + Nicotinamide adenine dinucleotide phosphate ⇌ 4-Aminobutanoate + 2 proton + Nicotinamide adenine dinucleotide phosphate - reduced | cytosol | 1.2.1.3 | g.27488.CDS.205 | -
Beta-Aminopropion Aldehyde:NAD+ Oxidoreductase | beta-Aminopropion aldehyde + Water + Nicotinamide adenine dinucleotide → beta-alanine + 2 proton + Nicotinamide adenine dinucleotide - reduced | cytosol | - | g.27488.CDS.205 | -

Genes: g.27488.CDS.205, g.27488.CDS.218

Subsystem: Beta-alanine metabolism